Reactions with no subsystem in Eremothecium sinecaudum (part 11 of 16)
Subsystem of ecModel_batch_improved (Yeast-Species-GEMs, ec_Eremothecium_sinecaudum_GEM), a genome-scale metabolic model of Eremothecium sinecaudum. It holds 3040 reactions and 490 genes.

1956. triglyceride (1-16:0, 2-16:1, 3-16:0) [endoplasmic reticulum membrane] SLIME rxn
   triglyceride (1-16:0, 2-16:1, 3-16:0) [endoplasmic reticulum membrane] => 0.80532 triglyceride backbone [endoplasmic reticulum membrane] + 0.512858 C16:0 chain [cytoplasm] + 0.254413 C16:1 chain [cytoplasm]
   Note: NOTES: pseudo-reaction part of the SLIMEr formalism (PR #112); units in mg/gDWh

1957. triglyceride transport, ER membrane-cytoplasm
   triglyceride backbone [endoplasmic reticulum membrane] => triglyceride backbone [cytoplasm]
   Note: NOTES: pseudo-reaction part of the SLIMEr formalism (PR #112); units in mg/gDWh

1958. triglyceride transport, ER membrane-cytoplasm (reversible)
   triglyceride backbone [cytoplasm] => triglyceride backbone [endoplasmic reticulum membrane]
   Note: NOTES: pseudo-reaction part of the SLIMEr formalism (PR #112); units in mg/gDWh

1959. triglyceride (1-16:0, 2-18:1, 3-16:0) [endoplasmic reticulum membrane] SLIME rxn
   triglyceride (1-16:0, 2-18:1, 3-16:0) [endoplasmic reticulum membrane] => 0.833373 triglyceride backbone [endoplasmic reticulum membrane] + 0.512858 C16:0 chain [cytoplasm] + 0.282467 C18:1 chain [cytoplasm]
   Note: NOTES: pseudo-reaction part of the SLIMEr formalism (PR #112); units in mg/gDWh

1960. triglyceride (1-16:1, 2-16:1, 3-16:0) [endoplasmic reticulum membrane] SLIME rxn
   triglyceride (1-16:1, 2-16:1, 3-16:0) [endoplasmic reticulum membrane] => 0.803304 triglyceride backbone [endoplasmic reticulum membrane] + 0.256429 C16:0 chain [cytoplasm] + 0.508826 C16:1 chain [cytoplasm]
   Note: NOTES: pseudo-reaction part of the SLIMEr formalism (PR #112); units in mg/gDWh

1961. triglyceride (1-16:1, 2-18:1, 3-16:0) [endoplasmic reticulum membrane] SLIME rxn
   triglyceride (1-16:1, 2-18:1, 3-16:0) [endoplasmic reticulum membrane] => 0.831358 triglyceride backbone [endoplasmic reticulum membrane] + 0.256429 C16:0 chain [cytoplasm] + 0.254413 C16:1 chain [cytoplasm] + 0.282467 C18:1 chain [cytoplasm]
   Note: NOTES: pseudo-reaction part of the SLIMEr formalism (PR #112); units in mg/gDWh

1962. triglyceride (1-18:0, 2-16:1, 3-16:0) [endoplasmic reticulum membrane] SLIME rxn
   triglyceride (1-18:0, 2-16:1, 3-16:0) [endoplasmic reticulum membrane] => 0.833373 triglyceride backbone [endoplasmic reticulum membrane] + 0.256429 C16:0 chain [cytoplasm] + 0.254413 C16:1 chain [cytoplasm] + 0.284483 C18:0 chain [cytoplasm]
   Note: NOTES: pseudo-reaction part of the SLIMEr formalism (PR #112); units in mg/gDWh

1963. triglyceride (1-18:0, 2-18:1, 3-16:0) [endoplasmic reticulum membrane] SLIME rxn
   triglyceride (1-18:0, 2-18:1, 3-16:0) [endoplasmic reticulum membrane] => 0.861427 triglyceride backbone [endoplasmic reticulum membrane] + 0.256429 C16:0 chain [cytoplasm] + 0.284483 C18:0 chain [cytoplasm] + 0.282467 C18:1 chain [cytoplasm]
   Note: NOTES: pseudo-reaction part of the SLIMEr formalism (PR #112); units in mg/gDWh

1964. triglyceride (1-18:1, 2-16:1, 3-16:0) [endoplasmic reticulum membrane] SLIME rxn
   triglyceride (1-18:1, 2-16:1, 3-16:0) [endoplasmic reticulum membrane] => 0.831358 triglyceride backbone [endoplasmic reticulum membrane] + 0.256429 C16:0 chain [cytoplasm] + 0.254413 C16:1 chain [cytoplasm] + 0.282467 C18:1 chain [cytoplasm]
   Note: NOTES: pseudo-reaction part of the SLIMEr formalism (PR #112); units in mg/gDWh

1965. triglyceride (1-18:1, 2-18:1, 3-16:0) [endoplasmic reticulum membrane] SLIME rxn
   triglyceride (1-18:1, 2-18:1, 3-16:0) [endoplasmic reticulum membrane] => 0.859411 triglyceride backbone [endoplasmic reticulum membrane] + 0.256429 C16:0 chain [cytoplasm] + 0.564934 C18:1 chain [cytoplasm]
   Note: NOTES: pseudo-reaction part of the SLIMEr formalism (PR #112); units in mg/gDWh

1966. triglyceride (1-16:0, 2-16:1, 3-16:1) [endoplasmic reticulum membrane] SLIME rxn
   triglyceride (1-16:0, 2-16:1, 3-16:1) [endoplasmic reticulum membrane] => 0.803304 triglyceride backbone [endoplasmic reticulum membrane] + 0.256429 C16:0 chain [cytoplasm] + 0.508826 C16:1 chain [cytoplasm]
   Note: NOTES: pseudo-reaction part of the SLIMEr formalism (PR #112); units in mg/gDWh

1967. triglyceride (1-16:0, 2-18:1, 3-16:1) [endoplasmic reticulum membrane] SLIME rxn
   triglyceride (1-16:0, 2-18:1, 3-16:1) [endoplasmic reticulum membrane] => 0.831358 triglyceride backbone [endoplasmic reticulum membrane] + 0.256429 C16:0 chain [cytoplasm] + 0.254413 C16:1 chain [cytoplasm] + 0.282467 C18:1 chain [cytoplasm]
   Note: NOTES: pseudo-reaction part of the SLIMEr formalism (PR #112); units in mg/gDWh

1968. triglyceride (1-16:1, 2-16:1, 3-16:1) [endoplasmic reticulum membrane] SLIME rxn
   triglyceride (1-16:1, 2-16:1, 3-16:1) [endoplasmic reticulum membrane] => 0.801288 triglyceride backbone [endoplasmic reticulum membrane] + 0.763239 C16:1 chain [cytoplasm]
   Note: NOTES: pseudo-reaction part of the SLIMEr formalism (PR #112); units in mg/gDWh

1969. triglyceride (1-16:1, 2-18:1, 3-16:1) [endoplasmic reticulum membrane] SLIME rxn
   triglyceride (1-16:1, 2-18:1, 3-16:1) [endoplasmic reticulum membrane] => 0.829342 triglyceride backbone [endoplasmic reticulum membrane] + 0.508826 C16:1 chain [cytoplasm] + 0.282467 C18:1 chain [cytoplasm]
   Note: NOTES: pseudo-reaction part of the SLIMEr formalism (PR #112); units in mg/gDWh

1970. triglyceride (1-18:0, 2-16:1, 3-16:1) [endoplasmic reticulum membrane] SLIME rxn
   triglyceride (1-18:0, 2-16:1, 3-16:1) [endoplasmic reticulum membrane] => 0.831358 triglyceride backbone [endoplasmic reticulum membrane] + 0.508826 C16:1 chain [cytoplasm] + 0.284483 C18:0 chain [cytoplasm]
   Note: NOTES: pseudo-reaction part of the SLIMEr formalism (PR #112); units in mg/gDWh

1971. triglyceride (1-18:0, 2-18:1, 3-16:1) [endoplasmic reticulum membrane] SLIME rxn
   triglyceride (1-18:0, 2-18:1, 3-16:1) [endoplasmic reticulum membrane] => 0.859411 triglyceride backbone [endoplasmic reticulum membrane] + 0.254413 C16:1 chain [cytoplasm] + 0.284483 C18:0 chain [cytoplasm] + 0.282467 C18:1 chain [cytoplasm]
   Note: NOTES: pseudo-reaction part of the SLIMEr formalism (PR #112); units in mg/gDWh

1972. triglyceride (1-18:1, 2-16:1, 3-16:1) [endoplasmic reticulum membrane] SLIME rxn
   triglyceride (1-18:1, 2-16:1, 3-16:1) [endoplasmic reticulum membrane] => 0.829342 triglyceride backbone [endoplasmic reticulum membrane] + 0.508826 C16:1 chain [cytoplasm] + 0.282467 C18:1 chain [cytoplasm]
   Note: NOTES: pseudo-reaction part of the SLIMEr formalism (PR #112); units in mg/gDWh

1973. triglyceride (1-18:1, 2-18:1, 3-16:1) [endoplasmic reticulum membrane] SLIME rxn
   triglyceride (1-18:1, 2-18:1, 3-16:1) [endoplasmic reticulum membrane] => 0.857395 triglyceride backbone [endoplasmic reticulum membrane] + 0.254413 C16:1 chain [cytoplasm] + 0.564934 C18:1 chain [cytoplasm]
   Note: NOTES: pseudo-reaction part of the SLIMEr formalism (PR #112); units in mg/gDWh

1974. triglyceride (1-16:0, 2-16:1, 3-18:0) [endoplasmic reticulum membrane] SLIME rxn
   triglyceride (1-16:0, 2-16:1, 3-18:0) [endoplasmic reticulum membrane] => 0.833373 triglyceride backbone [endoplasmic reticulum membrane] + 0.256429 C16:0 chain [cytoplasm] + 0.254413 C16:1 chain [cytoplasm] + 0.284483 C18:0 chain [cytoplasm]
   Note: NOTES: pseudo-reaction part of the SLIMEr formalism (PR #112); units in mg/gDWh

1975. triglyceride (1-16:0, 2-18:1, 3-18:0) [endoplasmic reticulum membrane] SLIME rxn
   triglyceride (1-16:0, 2-18:1, 3-18:0) [endoplasmic reticulum membrane] => 0.861427 triglyceride backbone [endoplasmic reticulum membrane] + 0.256429 C16:0 chain [cytoplasm] + 0.284483 C18:0 chain [cytoplasm] + 0.282467 C18:1 chain [cytoplasm]
   Note: NOTES: pseudo-reaction part of the SLIMEr formalism (PR #112); units in mg/gDWh

1976. triglyceride (1-16:1, 2-16:1, 3-18:0) [endoplasmic reticulum membrane] SLIME rxn
   triglyceride (1-16:1, 2-16:1, 3-18:0) [endoplasmic reticulum membrane] => 0.831358 triglyceride backbone [endoplasmic reticulum membrane] + 0.508826 C16:1 chain [cytoplasm] + 0.284483 C18:0 chain [cytoplasm]
   Note: NOTES: pseudo-reaction part of the SLIMEr formalism (PR #112); units in mg/gDWh

1977. triglyceride (1-16:1, 2-18:1, 3-18:0) [endoplasmic reticulum membrane] SLIME rxn
   triglyceride (1-16:1, 2-18:1, 3-18:0) [endoplasmic reticulum membrane] => 0.859411 triglyceride backbone [endoplasmic reticulum membrane] + 0.254413 C16:1 chain [cytoplasm] + 0.284483 C18:0 chain [cytoplasm] + 0.282467 C18:1 chain [cytoplasm]
   Note: NOTES: pseudo-reaction part of the SLIMEr formalism (PR #112); units in mg/gDWh

1978. triglyceride (1-18:0, 2-16:1, 3-18:0) [endoplasmic reticulum membrane] SLIME rxn
   triglyceride (1-18:0, 2-16:1, 3-18:0) [endoplasmic reticulum membrane] => 0.861427 triglyceride backbone [endoplasmic reticulum membrane] + 0.254413 C16:1 chain [cytoplasm] + 0.568965 C18:0 chain [cytoplasm]
   Note: NOTES: pseudo-reaction part of the SLIMEr formalism (PR #112); units in mg/gDWh

1979. triglyceride (1-18:0, 2-18:1, 3-18:0) [endoplasmic reticulum membrane] SLIME rxn
   triglyceride (1-18:0, 2-18:1, 3-18:0) [endoplasmic reticulum membrane] => 0.889481 triglyceride backbone [endoplasmic reticulum membrane] + 0.568965 C18:0 chain [cytoplasm] + 0.282467 C18:1 chain [cytoplasm]
   Note: NOTES: pseudo-reaction part of the SLIMEr formalism (PR #112); units in mg/gDWh

1980. triglyceride (1-18:1, 2-16:1, 3-18:0) [endoplasmic reticulum membrane] SLIME rxn
   triglyceride (1-18:1, 2-16:1, 3-18:0) [endoplasmic reticulum membrane] => 0.859411 triglyceride backbone [endoplasmic reticulum membrane] + 0.254413 C16:1 chain [cytoplasm] + 0.284483 C18:0 chain [cytoplasm] + 0.282467 C18:1 chain [cytoplasm]
   Note: NOTES: pseudo-reaction part of the SLIMEr formalism (PR #112); units in mg/gDWh

1981. triglyceride (1-18:1, 2-18:1, 3-18:0) [endoplasmic reticulum membrane] SLIME rxn
   triglyceride (1-18:1, 2-18:1, 3-18:0) [endoplasmic reticulum membrane] => 0.887465 triglyceride backbone [endoplasmic reticulum membrane] + 0.284483 C18:0 chain [cytoplasm] + 0.564934 C18:1 chain [cytoplasm]
   Note: NOTES: pseudo-reaction part of the SLIMEr formalism (PR #112); units in mg/gDWh

1982. triglyceride (1-16:0, 2-16:1, 3-18:1) [endoplasmic reticulum membrane] SLIME rxn
   triglyceride (1-16:0, 2-16:1, 3-18:1) [endoplasmic reticulum membrane] => 0.831358 triglyceride backbone [endoplasmic reticulum membrane] + 0.256429 C16:0 chain [cytoplasm] + 0.254413 C16:1 chain [cytoplasm] + 0.282467 C18:1 chain [cytoplasm]
   Note: NOTES: pseudo-reaction part of the SLIMEr formalism (PR #112); units in mg/gDWh

1983. triglyceride (1-16:0, 2-18:1, 3-18:1) [endoplasmic reticulum membrane] SLIME rxn
   triglyceride (1-16:0, 2-18:1, 3-18:1) [endoplasmic reticulum membrane] => 0.859411 triglyceride backbone [endoplasmic reticulum membrane] + 0.256429 C16:0 chain [cytoplasm] + 0.564934 C18:1 chain [cytoplasm]
   Note: NOTES: pseudo-reaction part of the SLIMEr formalism (PR #112); units in mg/gDWh

1984. triglyceride (1-16:1, 2-16:1, 3-18:1) [endoplasmic reticulum membrane] SLIME rxn
   triglyceride (1-16:1, 2-16:1, 3-18:1) [endoplasmic reticulum membrane] => 0.829342 triglyceride backbone [endoplasmic reticulum membrane] + 0.508826 C16:1 chain [cytoplasm] + 0.282467 C18:1 chain [cytoplasm]
   Note: NOTES: pseudo-reaction part of the SLIMEr formalism (PR #112); units in mg/gDWh

1985. triglyceride (1-16:1, 2-18:1, 3-18:1) [endoplasmic reticulum membrane] SLIME rxn
   triglyceride (1-16:1, 2-18:1, 3-18:1) [endoplasmic reticulum membrane] => 0.857395 triglyceride backbone [endoplasmic reticulum membrane] + 0.254413 C16:1 chain [cytoplasm] + 0.564934 C18:1 chain [cytoplasm]
   Note: NOTES: pseudo-reaction part of the SLIMEr formalism (PR #112); units in mg/gDWh

1986. triglyceride (1-18:0, 2-16:1, 3-18:1) [endoplasmic reticulum membrane] SLIME rxn
   triglyceride (1-18:0, 2-16:1, 3-18:1) [endoplasmic reticulum membrane] => 0.859411 triglyceride backbone [endoplasmic reticulum membrane] + 0.254413 C16:1 chain [cytoplasm] + 0.284483 C18:0 chain [cytoplasm] + 0.282467 C18:1 chain [cytoplasm]
   Note: NOTES: pseudo-reaction part of the SLIMEr formalism (PR #112); units in mg/gDWh

1987. triglyceride (1-18:0, 2-18:1, 3-18:1) [endoplasmic reticulum membrane] SLIME rxn
   triglyceride (1-18:0, 2-18:1, 3-18:1) [endoplasmic reticulum membrane] => 0.887465 triglyceride backbone [endoplasmic reticulum membrane] + 0.284483 C18:0 chain [cytoplasm] + 0.564934 C18:1 chain [cytoplasm]
   Note: NOTES: pseudo-reaction part of the SLIMEr formalism (PR #112); units in mg/gDWh

1988. triglyceride (1-18:1, 2-16:1, 3-18:1) [endoplasmic reticulum membrane] SLIME rxn
   triglyceride (1-18:1, 2-16:1, 3-18:1) [endoplasmic reticulum membrane] => 0.857395 triglyceride backbone [endoplasmic reticulum membrane] + 0.254413 C16:1 chain [cytoplasm] + 0.564934 C18:1 chain [cytoplasm]
   Note: NOTES: pseudo-reaction part of the SLIMEr formalism (PR #112); units in mg/gDWh

1989. triglyceride (1-18:1, 2-18:1, 3-18:1) [endoplasmic reticulum membrane] SLIME rxn
   triglyceride (1-18:1, 2-18:1, 3-18:1) [endoplasmic reticulum membrane] => 0.885449 triglyceride backbone [endoplasmic reticulum membrane] + 0.8474 C18:1 chain [cytoplasm]
   Note: NOTES: pseudo-reaction part of the SLIMEr formalism (PR #112); units in mg/gDWh

1990. (1->3)-beta-D-glucan transport
   (1->3)-beta-D-glucan [cell envelope] => (1->3)-beta-D-glucan [cytoplasm]

1991. (1->3)-beta-D-glucan transport (reversible)
   (1->3)-beta-D-glucan [cytoplasm] => (1->3)-beta-D-glucan [cell envelope]

1992. 2-dehydro-3-deoxy-D-arabino-heptonate7-phohsphate transport
   7-phospho-2-dehydro-3-deoxy-D-arabino-heptonic acid [cytoplasm] => 7-phospho-2-dehydro-3-deoxy-D-arabino-heptonic acid [mitochondrion]

1993. 2-dehydro-3-deoxy-D-arabino-heptonate7-phohsphate transport (reversible)
   7-phospho-2-dehydro-3-deoxy-D-arabino-heptonic acid [mitochondrion] => 7-phospho-2-dehydro-3-deoxy-D-arabino-heptonic acid [cytoplasm]

1994. 2-dehydropantoate transport
   2-dehydropantoate [cytoplasm] => 2-dehydropantoate [mitochondrion]

1995. 2-dehydropantoate transport (reversible)
   2-dehydropantoate [mitochondrion] => 2-dehydropantoate [cytoplasm]

1996. 2-isopropylmalate transport
   2-isopropylmalate [cytoplasm] => 2-isopropylmalate [extracellular]

1997. 2-isopropylmalate transport (reversible)
   2-isopropylmalate [extracellular] => 2-isopropylmalate [cytoplasm]

1998. 2-isopropylmalate transport
   2-isopropylmalate [cytoplasm] => 2-isopropylmalate [mitochondrion]
   Genes: A0A125RDY0_9SACH

1999. 2-isopropylmalate transport (reversible)
   2-isopropylmalate [mitochondrion] => 2-isopropylmalate [cytoplasm]
   Genes: A0A125RDY0_9SACH

2000. 2-methyl-1-butanol transport
   2-methylbutanol [cytoplasm] => 2-methylbutanol [extracellular]

2001. 2-methyl-1-butanol transport (reversible)
   2-methylbutanol [extracellular] => 2-methylbutanol [cytoplasm]

2002. 2-methyl-1-butanol transport
   2-methylbutanol [cytoplasm] => 2-methylbutanol [mitochondrion]

2003. 2-methyl-1-butanol transport (reversible)
   2-methylbutanol [mitochondrion] => 2-methylbutanol [cytoplasm]

2004. 2-methylbutanal transport
   2-methylbutanal [cytoplasm] => 2-methylbutanal [extracellular]

2005. 2-methylbutanal transport (reversible)
   2-methylbutanal [extracellular] => 2-methylbutanal [cytoplasm]

2006. 2-methylbutanal transport
   2-methylbutanal [cytoplasm] => 2-methylbutanal [mitochondrion]

2007. 2-methylbutanal transport (reversible)
   2-methylbutanal [mitochondrion] => 2-methylbutanal [cytoplasm]

2008. 2-methylpropanal transport
   isobutyraldehyde [cytoplasm] => isobutyraldehyde [extracellular]

2009. 2-methylpropanal transport (reversible)
   isobutyraldehyde [extracellular] => isobutyraldehyde [cytoplasm]

2010. 2-methylpropanal transport
   isobutyraldehyde [cytoplasm] => isobutyraldehyde [mitochondrion]

2011. 2-methylpropanal transport (reversible)
   isobutyraldehyde [mitochondrion] => isobutyraldehyde [cytoplasm]

2012. 2-phenylethanol transport
   2-phenylethanol [extracellular] => 2-phenylethanol [cytoplasm]

2013. 2-phenylethanol transport (reversible)
   2-phenylethanol [cytoplasm] => 2-phenylethanol [extracellular]

2014. 2-phenylethanol transport (reversible)
   2-phenylethanol [cytoplasm] => 2-phenylethanol [mitochondrion]

2015. 2-phenylethanol transport
   2-phenylethanol [mitochondrion] => 2-phenylethanol [cytoplasm]

2016. 3-carboxy-4-methyl-2-oxopentanoate transport
   (2S)-2-isopropyl-3-oxosuccinate [cytoplasm] => (2S)-2-isopropyl-3-oxosuccinate [mitochondrion]

2017. 3-carboxy-4-methyl-2-oxopentanoate transport (reversible)
   (2S)-2-isopropyl-3-oxosuccinate [mitochondrion] => (2S)-2-isopropyl-3-oxosuccinate [cytoplasm]

2018. 3-methyl-2-oxopentanoate transport
   (S)-3-methyl-2-oxopentanoate [cytoplasm] => (S)-3-methyl-2-oxopentanoate [mitochondrion]

2019. 3-methyl-2-oxopentanoate transport (reversible)
   (S)-3-methyl-2-oxopentanoate [mitochondrion] => (S)-3-methyl-2-oxopentanoate [cytoplasm]

2020. 3-methyl-oxopentanoate trasport (reversible)
   (S)-3-methyl-2-oxopentanoate [cytoplasm] => (S)-3-methyl-2-oxopentanoate [extracellular]

2021. 3-methyl-oxopentanoate trasport
   (S)-3-methyl-2-oxopentanoate [extracellular] => (S)-3-methyl-2-oxopentanoate [cytoplasm]

2022. 3-methylbutanal transport
   3-methylbutanal [cytoplasm] => 3-methylbutanal [extracellular]

2023. 3-methylbutanal transport (reversible)
   3-methylbutanal [extracellular] => 3-methylbutanal [cytoplasm]

2024. 3-methylbutanal transport
   3-methylbutanal [cytoplasm] => 3-methylbutanal [mitochondrion]

2025. 3-methylbutanal transport (reversible)
   3-methylbutanal [mitochondrion] => 3-methylbutanal [cytoplasm]

2026. 3-octaprenyl-4-hydroxybenzoate transport
   3-hexaprenyl-4-hydroxybenzoic acid [cytoplasm] => 3-hexaprenyl-4-hydroxybenzoic acid [mitochondrion]

2027. 3-octaprenyl-4-hydroxybenzoate transport (reversible)
   3-hexaprenyl-4-hydroxybenzoic acid [mitochondrion] => 3-hexaprenyl-4-hydroxybenzoic acid [cytoplasm]

2028. 4-hydroxy-2-oxoglutarate transport
   4-hydroxy-2-oxoglutarate [cytoplasm] => 4-hydroxy-2-oxoglutarate [mitochondrion]

2029. 4-hydroxy-2-oxoglutarate transport (reversible)
   4-hydroxy-2-oxoglutarate [mitochondrion] => 4-hydroxy-2-oxoglutarate [cytoplasm]

2030. 4-hydroxy-2-oxoglutarate transport
   4-hydroxy-2-oxoglutarate [cytoplasm] => 4-hydroxy-2-oxoglutarate [peroxisome]

2031. 4-hydroxy-2-oxoglutarate transport (reversible)
   4-hydroxy-2-oxoglutarate [peroxisome] => 4-hydroxy-2-oxoglutarate [cytoplasm]

2032. 5-aminolevulinate transport
   5-aminolevulinate [cytoplasm] => 5-aminolevulinate [mitochondrion]

2033. 5-aminolevulinate transport (reversible)
   5-aminolevulinate [mitochondrion] => 5-aminolevulinate [cytoplasm]

2034. 7,8-diaminononanoate transport
   7,8-diaminononanoate [extracellular] => 7,8-diaminononanoate [cytoplasm]

2035. 7,8-diaminononanoate transport (reversible)
   7,8-diaminononanoate [cytoplasm] => 7,8-diaminononanoate [extracellular]

2036. ceramide transport
   ceramide-1 (C24) [Golgi] => ceramide-1 (C24) [endoplasmic reticulum]

2037. ceramide transport (reversible)
   ceramide-1 (C24) [endoplasmic reticulum] => ceramide-1 (C24) [Golgi]

2038. ceramide-1 (C24) [Golgi] SLIME rxn
   ceramide-1 (C24) [Golgi] => 0.652142 ceramide backbone [Golgi] + 0.284483 C18:0 chain [cytoplasm] + 0.368644 C24:0 chain [cytoplasm]
   Note: NOTES: pseudo-reaction part of the SLIMEr formalism (PR #112); units in mg/gDWh

2039. ceramide transport
   ceramide-2 (C24) [Golgi] => ceramide-2 (C24) [endoplasmic reticulum]

2040. ceramide transport (reversible)
   ceramide-2 (C24) [endoplasmic reticulum] => ceramide-2 (C24) [Golgi]

2041. ceramide-2 (C24) [Golgi] SLIME rxn
   ceramide-2 (C24) [Golgi] => 0.668141 ceramide backbone [Golgi] + 0.284483 C18:0 chain [cytoplasm] + 0.368644 C24:0 chain [cytoplasm]
   Note: NOTES: pseudo-reaction part of the SLIMEr formalism (PR #112); units in mg/gDWh

2042. ceramide transport
   ceramide-1 (C26) [Golgi] => ceramide-1 (C26) [endoplasmic reticulum]

2043. ceramide transport (reversible)
   ceramide-1 (C26) [endoplasmic reticulum] => ceramide-1 (C26) [Golgi]

2044. ceramide-1 (C26) [Golgi] SLIME rxn
   ceramide-1 (C26) [Golgi] => 0.680196 ceramide backbone [Golgi] + 0.284483 C18:0 chain [cytoplasm] + 0.396698 C26:0 chain [cytoplasm]
   Note: NOTES: pseudo-reaction part of the SLIMEr formalism (PR #112); units in mg/gDWh

2045. ceramide transport
   ceramide-2 (C26) [Golgi] => ceramide-2 (C26) [endoplasmic reticulum]

2046. ceramide transport (reversible)
   ceramide-2 (C26) [endoplasmic reticulum] => ceramide-2 (C26) [Golgi]

2047. ceramide-2 (C26) [Golgi] SLIME rxn
   ceramide-2 (C26) [Golgi] => 0.696195 ceramide backbone [Golgi] + 0.284483 C18:0 chain [cytoplasm] + 0.396698 C26:0 chain [cytoplasm]
   Note: NOTES: pseudo-reaction part of the SLIMEr formalism (PR #112); units in mg/gDWh

2048. cytidylate kinase (dCMP)
   ATP + dCMP => ADP + dCDP  (cytoplasm)

2049. dCDP transport
   dCDP [cytoplasm] => dCDP [nucleus]

2050. dCDP transport (reversible)
   dCDP [nucleus] => dCDP [cytoplasm]

2051. cytidylate kinase (dCMP) (reversible)
   ADP + dCDP => ATP + dCMP  (cytoplasm)

2052. D-arabinose transport
   D-arabinose [extracellular] => D-arabinose [cytoplasm]
   Genes: AW171_hschr21064 [A0A120K1D6_9SACH]

2053. arabinose reductase (D-arabinose)
   D-arabinose + H+ + NADPH => NADP(+) + D-arabinitol  (cytoplasm)
   Genes: A0A0X8HUV3_9SACH
   Note: NOTES: added after the Biolog update (PR #149); D-arabinose_C Source

2054. D-arabinitol:NAT 4-oxidoreductase, EC 1.1.1.11
   NAD + D-arabinitol => D-xylulose + H+ + NADH  (cytoplasm)
   Note: NOTES: added after the Biolog update (PR #149); rhea:17921;D-arabinose_C Source

2055. D-arabinose transport (reversible)
   D-arabinose [cytoplasm] => D-arabinose [extracellular]
   Genes: AW171_hschr21064 [A0A120K1D6_9SACH]

2056. D-erythrose 4-phosphate transport
   D-erythrose 4-phosphate [cytoplasm] => D-erythrose 4-phosphate [mitochondrion]

2057. D-erythrose 4-phosphate transport (reversible)
   D-erythrose 4-phosphate [mitochondrion] => D-erythrose 4-phosphate [cytoplasm]

2058. D-glucosamine 6-phosphate uniport
   alpha-D-glucosamine 6-phosphate [extracellular] => alpha-D-glucosamine 6-phosphate [cytoplasm]

2059. D-glucosamine 6-phosphate uniport (reversible)
   alpha-D-glucosamine 6-phosphate [cytoplasm] => alpha-D-glucosamine 6-phosphate [extracellular]

2060. D-sorbitol transport
   D-glucitol [extracellular] => D-glucitol [cytoplasm]
   Genes: AW171_hschr21064 [A0A120K1D6_9SACH]

2061. D-sorbitol transport (reversible)
   D-glucitol [cytoplasm] => D-glucitol [extracellular]
   Genes: AW171_hschr21064 [A0A120K1D6_9SACH]

2062. D-xylose transport
   D-xylose [extracellular] => D-xylose [cytoplasm]
   Genes: AW171_hschr21064 [A0A120K1D6_9SACH]

2063. D-xylose transport (reversible)
   D-xylose [cytoplasm] => D-xylose [extracellular]
   Genes: AW171_hschr21064 [A0A120K1D6_9SACH]

2064. deamino-NAD+ diffusion
   deamido-NAD(+) [cytoplasm] => deamido-NAD(+) [nucleus]

2065. deamino-NAD+ diffusion (reversible)
   deamido-NAD(+) [nucleus] => deamido-NAD(+) [cytoplasm]

2066. dihydrofolate transport
   dihydrofolic acid [cytoplasm] => dihydrofolic acid [mitochondrion]

2067. dihydrofolate transport (reversible)
   dihydrofolic acid [mitochondrion] => dihydrofolic acid [cytoplasm]

2068. dihydrofolate reductase, EC 1.5.1.3
   dihydrofolic acid + H+ + NADPH => NADP(+) + THF  (cytoplasm)
   Genes: A0A109UZE1_9SACH
   Note: NOTES: added after Gapfilling;

2069. dihydropteroate transport
   7,8-dihydropteroate [cytoplasm] => 7,8-dihydropteroate [mitochondrion]

2070. dihydropteroate transport (reversible)
   7,8-dihydropteroate [mitochondrion] => 7,8-dihydropteroate [cytoplasm]

2071. dihydroxyacetone phosphate transport
   dihydroxyacetone phosphate [mitochondrion] => dihydroxyacetone phosphate [cytoplasm]

2072. methylglyoxal synthase
   dihydroxyacetone phosphate => methylglyoxal + phosphate  (cytoplasm)

2073. dihydroxyacetone phosphate transport, cytoplasm-ER membrane
   dihydroxyacetone phosphate [cytoplasm] => dihydroxyacetone phosphate [endoplasmic reticulum membrane]

2074. dihydroxyacetone phosphate transport, cytoplasm-ER membrane (reversible)
   dihydroxyacetone phosphate [endoplasmic reticulum membrane] => dihydroxyacetone phosphate [cytoplasm]

2075. dihydroxyacetone phosphate transport, cytoplasm-lipid particle
   dihydroxyacetone phosphate [cytoplasm] => dihydroxyacetone phosphate [lipid particle]

2076. dihydroxyacetone phosphate transport, cytoplasm-lipid particle (reversible)
   dihydroxyacetone phosphate [lipid particle] => dihydroxyacetone phosphate [cytoplasm]

2077. dihydroxyacetone phosphate transport (reversible)
   dihydroxyacetone phosphate [cytoplasm] => dihydroxyacetone phosphate [mitochondrion]

2078. dTTP uniport
   dTTP [extracellular] => dTTP [cytoplasm]

2079. dTTP uniport (reversible)
   dTTP [cytoplasm] => dTTP [extracellular]

2080. dUDP diffusion
   dUDP [cytoplasm] => dUDP [nucleus]

2081. dUDP diffusion (reversible)
   dUDP [nucleus] => dUDP [cytoplasm]

2082. fatty acid transport
   decanoate [cytoplasm] => decanoate [peroxisome]

2083. fatty acid transport (reversible)
   decanoate [peroxisome] => decanoate [cytoplasm]

2084. decanoate (n-C10:0) transport (reversible)
   decanoate [cytoplasm] => decanoate [extracellular]

2085. decanoate (n-C10:0) transport
   decanoate [extracellular] => decanoate [cytoplasm]

2086. fatty acid transport
   laurate [cytoplasm] => laurate [peroxisome]
   Genes: A0A0X8HR74_9SACH and A0A109UX13_9SACH

2087. fatty acid transport (reversible)
   laurate [peroxisome] => laurate [cytoplasm]
   Genes: A0A0X8HR74_9SACH and A0A109UX13_9SACH

2088. laurate transport, cytoplasm-ER membrane
   laurate [cytoplasm] => laurate [endoplasmic reticulum membrane]

2089. laurate transport, ER membrane-lipid particle
   laurate [endoplasmic reticulum membrane] => laurate [lipid particle]

2090. laurate transport, ER membrane-lipid particle (reversible)
   laurate [lipid particle] => laurate [endoplasmic reticulum membrane]

2091. laurate transport, cytoplasm-ER membrane (reversible)
   laurate [endoplasmic reticulum membrane] => laurate [cytoplasm]

2092. laurate (n-C12:0) transport (reversible)
   laurate [cytoplasm] => laurate [extracellular]

2093. laurate (n-C12:0) transport
   laurate [extracellular] => laurate [cytoplasm]

2094. fatty acid transport
   myristate [cytoplasm] => myristate [peroxisome]
   Genes: A0A0X8HR74_9SACH and A0A109UX13_9SACH

2095. fatty acid transport (reversible)
   myristate [peroxisome] => myristate [cytoplasm]
   Genes: A0A0X8HR74_9SACH and A0A109UX13_9SACH

2096. myristate transport, cytoplasm-ER membrane
   myristate [cytoplasm] => myristate [endoplasmic reticulum membrane]

2097. myristate transport, ER membrane-lipid particle
   myristate [endoplasmic reticulum membrane] => myristate [lipid particle]

2098. myristate transport, ER membrane-lipid particle (reversible)
   myristate [lipid particle] => myristate [endoplasmic reticulum membrane]

2099. myristate transport, cytoplasm-ER membrane (reversible)
   myristate [endoplasmic reticulum membrane] => myristate [cytoplasm]

2100. myristate (n-C14:0) transport (reversible)
   myristate [cytoplasm] => myristate [extracellular]

2101. myristate (n-C14:0) transport
   myristate [extracellular] => myristate [cytoplasm]

2102. fatty acid transport
   palmitate [cytoplasm] => palmitate [peroxisome]
   Genes: A0A0X8HR74_9SACH and A0A109UX13_9SACH

2103. fatty acid transport (reversible)
   palmitate [peroxisome] => palmitate [cytoplasm]
   Genes: A0A0X8HR74_9SACH and A0A109UX13_9SACH

2104. palmitate transport, cytoplasm-ER membrane
   palmitate [cytoplasm] => palmitate [endoplasmic reticulum membrane]

2105. palmitate transport, cytoplasm-ER membrane (reversible)
   palmitate [endoplasmic reticulum membrane] => palmitate [cytoplasm]

2106. hexadecanoate (n-C16:0) transport, cytoplasm-lipid particle
   palmitate [cytoplasm] => palmitate [lipid particle]

2107. hexadecanoate (n-C16:0) transport, cytoplasm-lipid particle (reversible)
   palmitate [lipid particle] => palmitate [cytoplasm]

2108. hexadecanoate (n-C16:0) transport (reversible)
   palmitate [cytoplasm] => palmitate [extracellular]

2109. hexadecanoate (n-C16:0) transport
   palmitate [extracellular] => palmitate [cytoplasm]

2110. palmitate transport, cell envelope-cytoplasm (reversible)
   palmitate [cytoplasm] => palmitate [cell envelope]

2111. palmitate transport, cell envelope-cytoplasm
   palmitate [cell envelope] => palmitate [cytoplasm]

2112. palmitate transport, mitochondrial membrane-cytoplasm (reversible)
   palmitate [cytoplasm] => palmitate [mitochondrial membrane]

2113. palmitate transport, mitochondrial membrane-cytoplasm
   palmitate [mitochondrial membrane] => palmitate [cytoplasm]

2114. fatty acid transport
   octanoate [cytoplasm] => octanoate [peroxisome]

2115. fatty acid transport (reversible)
   octanoate [peroxisome] => octanoate [cytoplasm]

2116. octanoate (n-C8:0) transport (reversible)
   octanoate [cytoplasm] => octanoate [extracellular]

2117. octanoate (n-C8:0) transport
   octanoate [extracellular] => octanoate [cytoplasm]

2118. glucose transport, vacuolar
   D-glucose [cytoplasm] => D-glucose [vacuole]
   Genes: AW171_hschr53251 [A0A0X8HTN3_9SACH]

2119. glucose transport, vacuolar (reversible)
   D-glucose [vacuole] => D-glucose [cytoplasm]
   Genes: AW171_hschr53251 [A0A0X8HTN3_9SACH]

2120. beta-glucosidase (methyl-alpha-D-glucoside) (reversible), EC 3.2.1.21
   D-glucose + methanol => H2O + methyl alpha-D-glucopyranoside  (cytoplasm)
   Note: NOTES: added after the Biolog update (PR #149); seed:rxn09978;methyl alpha-D-glucopyranoside_C Source

2121. beta-glucosidase (methyl-alpha-D-glucoside), EC 3.2.1.21
   H2O + methyl alpha-D-glucopyranoside => D-glucose + methanol  (cytoplasm)
   Note: NOTES: added after the Biolog update (PR #149); seed:rxn09978;methyl alpha-D-glucopyranoside_C Source

2122. Methanol diffusion
   methanol [cytoplasm] => methanol [extracellular]
   Note: NOTES: added after the Biolog update (PR #149); rhea:34871;methyl alpha-D-glucopyranoside_C Source

2123. Methanol diffusion (reversible)
   methanol [extracellular] => methanol [cytoplasm]
   Note: NOTES: added after the Biolog update (PR #149); rhea:34871;methyl alpha-D-glucopyranoside_C Source

2124. alpha-Methyl-D-glucoside transport via proton symport (reversible)
   H+ [cytoplasm] + methyl alpha-D-glucopyranoside [cytoplasm] => H+ [extracellular] + methyl alpha-D-glucopyranoside [extracellular]
   Note: NOTES: added after the Biolog update (PR #149); seed:rxn12524;methyl alpha-D-glucopyranoside_C Source

2125. alpha-Methyl-D-glucoside transport via proton symport
   H+ [extracellular] + methyl alpha-D-glucopyranoside [extracellular] => H+ [cytoplasm] + methyl alpha-D-glucopyranoside [cytoplasm]
   Note: NOTES: added after the Biolog update (PR #149); seed:rxn12524;methyl alpha-D-glucopyranoside_C Source

2126. glycerol-3-phosphate shuttle
   glycerol 3-phosphate [cytoplasm] => glycerol 3-phosphate [mitochondrion]

2127. glycerol 3-phosphate transport, mitochondrion-mitochondrial membrane
   glycerol 3-phosphate [mitochondrion] => glycerol 3-phosphate [mitochondrial membrane]

2128. glycerol 3-phosphate transport, mitochondrion-mitochondrial membrane (reversible)
   glycerol 3-phosphate [mitochondrial membrane] => glycerol 3-phosphate [mitochondrion]

2129. glycerol-3-phosphate shuttle (reversible)
   glycerol 3-phosphate [mitochondrion] => glycerol 3-phosphate [cytoplasm]

2130. glycerol 3-phosphate transport, cytoplasm-ER membrane
   glycerol 3-phosphate [cytoplasm] => glycerol 3-phosphate [endoplasmic reticulum membrane]

2131. glycerol 3-phosphate transport, cytoplasm-ER membrane (reversible)
   glycerol 3-phosphate [endoplasmic reticulum membrane] => glycerol 3-phosphate [cytoplasm]

2132. glycerol 3-phosphate transport, cytoplasm-lipid particle
   glycerol 3-phosphate [cytoplasm] => glycerol 3-phosphate [lipid particle]

2133. glycerol 3-phosphate transport, cytoplasm-lipid particle (reversible)
   glycerol 3-phosphate [lipid particle] => glycerol 3-phosphate [cytoplasm]

2134. hydroxymethylglutaryl-CoA transport
   3-hydroxy-3-methylglutaryl-CoA [cytoplasm] => 3-hydroxy-3-methylglutaryl-CoA [mitochondrion]

2135. hydroxymethylglutaryl-CoA transport (reversible)
   3-hydroxy-3-methylglutaryl-CoA [mitochondrion] => 3-hydroxy-3-methylglutaryl-CoA [cytoplasm]

2136. hypoxanthine transport
   hypoxanthine [extracellular] => hypoxanthine [cytoplasm]

2137. hypoxanthine transport (reversible)
   hypoxanthine [cytoplasm] => hypoxanthine [extracellular]

2138. indole-3-acetaldehyde transport
   indol-3-ylacetaldehyde [cytoplasm] => indol-3-ylacetaldehyde [mitochondrion]

2139. indole-3-acetaldehyde transport (reversible)
   indol-3-ylacetaldehyde [mitochondrion] => indol-3-ylacetaldehyde [cytoplasm]

2140. indole-3-acetaldehyde transport
   indol-3-ylacetaldehyde [cytoplasm] => indol-3-ylacetaldehyde [extracellular]

2141. indole-3-acetaldehyde transport (reversible)
   indol-3-ylacetaldehyde [extracellular] => indol-3-ylacetaldehyde [cytoplasm]

2142. indole-3-acetate transport
   indole-3-acetate [cytoplasm] => indole-3-acetate [mitochondrion]

2143. indole-3-acetate transport (reversible)
   indole-3-acetate [mitochondrion] => indole-3-acetate [cytoplasm]

2144. IPC transport
   inositol-P-ceramide A (C24) [Golgi] => inositol-P-ceramide A (C24) [endoplasmic reticulum]

2145. IPC transport (reversible)
   inositol-P-ceramide A (C24) [endoplasmic reticulum] => inositol-P-ceramide A (C24) [Golgi]

2146. IPC transport
   inositol-P-ceramide B (C24) [Golgi] => inositol-P-ceramide B (C24) [endoplasmic reticulum]

2147. IPC transport (reversible)
   inositol-P-ceramide B (C24) [endoplasmic reticulum] => inositol-P-ceramide B (C24) [Golgi]

2148. IPC transport
   inositol-P-ceramide B' (C24) [Golgi] => inositol-P-ceramide B' (C24) [endoplasmic reticulum]

2149. IPC transport (reversible)
   inositol-P-ceramide B' (C24) [endoplasmic reticulum] => inositol-P-ceramide B' (C24) [Golgi]

2150. IPC transport
   inositol-P-ceramide C (C24) [Golgi] => inositol-P-ceramide C (C24) [endoplasmic reticulum]

2151. IPC transport (reversible)
   inositol-P-ceramide C (C24) [endoplasmic reticulum] => inositol-P-ceramide C (C24) [Golgi]

2152. IPC transport
   inositol-P-ceramide D (C24) [Golgi] => inositol-P-ceramide D (C24) [endoplasmic reticulum]

2153. IPC transport (reversible)
   inositol-P-ceramide D (C24) [endoplasmic reticulum] => inositol-P-ceramide D (C24) [Golgi]

2154. IPC transport
   inositol-P-ceramide A (C26) [Golgi] => inositol-P-ceramide A (C26) [endoplasmic reticulum]

2155. IPC transport (reversible)
   inositol-P-ceramide A (C26) [endoplasmic reticulum] => inositol-P-ceramide A (C26) [Golgi]

2156. IPC transport
   inositol-P-ceramide B (C26) [Golgi] => inositol-P-ceramide B (C26) [endoplasmic reticulum]

2157. IPC transport (reversible)
   inositol-P-ceramide B (C26) [endoplasmic reticulum] => inositol-P-ceramide B (C26) [Golgi]

2158. IPC transport
   inositol-P-ceramide B' (C26) [Golgi] => inositol-P-ceramide B' (C26) [endoplasmic reticulum]

2159. IPC transport (reversible)
   inositol-P-ceramide B' (C26) [endoplasmic reticulum] => inositol-P-ceramide B' (C26) [Golgi]

2160. IPC transport
   inositol-P-ceramide C (C26) [Golgi] => inositol-P-ceramide C (C26) [endoplasmic reticulum]

2161. IPC transport (reversible)
   inositol-P-ceramide C (C26) [endoplasmic reticulum] => inositol-P-ceramide C (C26) [Golgi]

2162. IPC transport
   inositol-P-ceramide D (C26) [Golgi] => inositol-P-ceramide D (C26) [endoplasmic reticulum]

2163. IPC transport (reversible)
   inositol-P-ceramide D (C26) [endoplasmic reticulum] => inositol-P-ceramide D (C26) [Golgi]

2164. L-arabinitol transport
   L-arabinitol [extracellular] => L-arabinitol [cytoplasm]

2165. L-arabinitol:NAD+ 4-oxidoreductase (L-xylulose-forming), EC 1.1.1.12
   L-arabinitol + NAD => H+ + NADH + L-xylulose  (cytoplasm)
   Note: NOTES: added after the Biolog update (PR #149); rhea:16381;D-arabinose_C Source

2166. L-arabinitol transport (reversible)
   L-arabinitol [cytoplasm] => L-arabinitol [extracellular]

2167. L-arabinoase transport
   L-arabinose [extracellular] => L-arabinose [cytoplasm]
   Genes: AW171_hschr21064 [A0A120K1D6_9SACH]

2168. L-arabinoase transport (reversible)
   L-arabinose [cytoplasm] => L-arabinose [extracellular]
   Genes: AW171_hschr21064 [A0A120K1D6_9SACH]

2169. L-erythro-4-hydroxyglutamate transport
   erythro-4-hydroxy-L-glutamic acid [cytoplasm] => erythro-4-hydroxy-L-glutamic acid [mitochondrion]

2170. L-erythro-4-hydroxyglutamate transport (reversible)
   erythro-4-hydroxy-L-glutamic acid [mitochondrion] => erythro-4-hydroxy-L-glutamic acid [cytoplasm]

2171. L-erythro-4-hydroxyglutamate transport
   erythro-4-hydroxy-L-glutamic acid [cytoplasm] => erythro-4-hydroxy-L-glutamic acid [peroxisome]

2172. L-erythro-4-hydroxyglutamate transport (reversible)
   erythro-4-hydroxy-L-glutamic acid [peroxisome] => erythro-4-hydroxy-L-glutamic acid [cytoplasm]

2173. L-glutamate 5-semialdehyde dehydratase
   L-glutamic 5-semialdehyde => 1-pyrroline-5-carboxylate + H+ + H2O  (cytoplasm)

2174. L-glutamate 5-semialdehyde dehydratase (reversible)
   1-pyrroline-5-carboxylate + H+ + H2O => L-glutamic 5-semialdehyde  (cytoplasm)

2175. L-homoserine transport
   L-homoserine [extracellular] => L-homoserine [cytoplasm]